Organism: Alistipes shahii WAL 8301
Category: Metabolite Pathway / Metabolic
Propagated by homology from SMP0000791

Summary:
L-Alanine is an essential component of both proteins and Peptidoglycan. Peptidoglycan also contain about three molecules of D-alanine for every L-alanine, comprising of only about 10% of the total alanine synthesized flowing into peptidoglycan. (More info can be found at L-alanine metabolism pathway: PW000788 or SMP0000810) In this pathway, D-amino acid dehydrogenase degrades D-alanine to form pyruvate, pyruvate then serving as a source of carbon for central metabolism. D-alanine can be formed by either biosynthetic alanine racemase or catabolic alanine racemase. D-alanine is required for forming cell wall peptidoglycan (murein). D-alanine is metabolized by ATP driven D-alanine ligase A and B resulting in D-alanyl-D-alanine. This product is incorporated into peptidoglycan biosynthesis.

Compounds and other labels in the diagram:
1,6-Anhydrous-N-Acetylmuramyl-tetrapeptide; 1,6-Anhydrous-N-Acetylmuramyl-tripeptide; Adenosine diphosphate; Adenosine triphosphate; Ammonium; an electron-transfer quinone; Aspartate; D-Alanine; D-Alanyl-D-alanine; electron-transfer quinol; Glutathione; L-Alanine;  L-Glutamate; Ornithine; Phosphate; Protein; Pyruvic acid; Water

Pathway: D-Alanine Metabolism (SMP0644003)